Organism: Xenorhabdus nematophila ATCC 19061. Proteins placed by automatic annotation (unreviewed entries).

Other members. Genes: efp (XNC1_3611, D3VA78)

Pathway: polypeptide chain elongation (protein biosynthesis) in Xenorhabdus nematophila ATCC 19061.
